L-homocysteine biosynthesis in Pocillopora damicornis

Class: Amino-acid biosynthesis. Proteins placed by automatic annotation (unreviewed entries).

Sub-pathway: L-homocysteine from S-adenosyl-L-homocysteine
Step 1 of 1: adenosylhomocysteinase (EC 3.13.2.1). Genes: pdam_00023139 (A0A3M6TID2), pdam_00017020 (A0A3M6V2N5)
  S-adenosyl-L-homocysteine + H2O = L-homocysteine + adenosine [RHEA:21708]
